Organism: Halapricum salinum CBA1105, genome GCF_004799665.1 (Euryarchaeota); 8 of 13 orthologous groups of one pathway present.

- PanB, Ketopantoate hydroxymethyltransferase (COG0413; EC 2.1.2.11): DV733_RS12765 (WP_049994345.1, 269 aa)
  (6R)-5,10-methylene-5,6,7,8-tetrahydrofolate + 3-methyl-2-oxobutanoate + H2O = 2-dehydropantoate + (6S)-5,6,7,8-tetrahydrofolate
- PanE, Ketopantoate reductase (COG1893; EC 1.1.1.169): DV733_RS15745 (WP_049992930.1, 300 aa)
  (R)-pantoate + NADP(+) = 2-dehydropantoate + NADPH + H(+)
- GadA, Aspartate 1-decarboxylase (COG0076; EC 4.1.1.11): DV733_RS10010 (WP_049994826.1, 351 aa)
  L-aspartate + H(+) = beta-alanine + CO2
- aPPS, Archaeal pantothenate synthetase (pantoate--beta-alanine ligase, ADP-forming) (COG1701; EC 6.3.2.44): DV733_RS08740 (WP_049995056.1, 250 aa)
  (R)-pantoate + beta-alanine + ATP = (R)-pantothenate + ADP + phosphate + H(+)
- PoK, Archaeal pantoate kinase (COG1829; EC 2.7.1.169): DV733_RS08755 (WP_049995053.1, 275 aa)
  (R)-pantoate + ATP = (R)-4-phosphopantoate + ADP + H(+)
- CoaBC, Phosphopantothenoylcysteine synthetase (COG0452; EC 4.1.1.36;EC 6.3.2.5): DV733_RS16790 (WP_049993118.1, 386 aa)
  N-[(R)-4-phosphopantothenoyl]-L-cysteine + H(+) = (R)-4'-phosphopantetheine + CO2; (R)-4'-phosphopantothenate + L-cysteine + CTP = N-[(R)-4-phosphopantothenoyl]-L-cysteine + CMP + diphosphate + H(+)
- CAB4, Phosphopantetheine adenylyltransferase (COG1019; EC 2.7.7.3): DV733_RS15835 (WP_049992945.1, 163 aa)
  (R)-4'-phosphopantetheine + ATP + H(+) = 3'-dephospho-CoA + diphosphate
- CoaE, Dephospho-CoA kinase (COG0237; EC 2.7.1.24): DV733_RS06860 (WP_049995459.1, 189 aa)
  3'-dephospho-CoA + ATP = ADP + CoA + H(+)
Not found in this genome: PanD (COG0853), PanC (COG0414), CoaA (COG1072), PanK (COG5146), CoaD (COG0669)

Pathway or system: Pantothenate/CoA biosynthesis.
